Receptor: Scarf1
Organism: Rattus norvegicus

Ligands in cell-cell communication lists:
Calr (Calreticulin): listed by ConnectomeDB2025; inferred from the human pair; PMID 15371419
Hsp90b1 (Endoplasmin): listed by ConnectomeDB2025; inferred from the human pair; PMID 15371419